One subsystem of EMBL GEMs Desulfocarbo indianensis SCBM, a genome-scale metabolic model of Desulfocarbo indianensis SCBM: 96 reactions and 47 genes.
The model file names no subsystems; reactions are grouped by the subsystem or pathway that their identifiers have in BiGG, VMH, KEGG or MetaCyc, so a group may be only a fragment of its pathway.

- Acetoacetyl-ACP + H+ + NADPH <=> (3R)-3-Hydroxyacyl-[acyl-carrier protein] + NADP+ in the cytosol. 3-oxoacyl-[acyl-carrier-protein] reductase (n-C4:0) (EC 1.1.1.100), encoded by WP_049674175.1 or WP_049675773.1 or WP_049675809.1.
- (3R)-3-Hydroxyacyl-[acyl-carrier protein] => But-2-enoyl-[acyl-carrier protein] + H2O in the cytosol. 3-hydroxyacyl-[acyl-carrier-protein] dehydratase (n-C4:0) (EC 4.2.1.58), encoded by WP_049675977.1.
- But-2-enoyl-[acyl-carrier protein] + H+ + NADPH => Butyryl-ACP (n-C4:0ACP) + NADP+ in the cytosol. Enoyl-[acyl-carrier-protein] reductase (NADPH) (n-C4:0) (EC 2.3.1.86), no gene assigned.
- Butyryl-ACP (n-C4:0ACP) + H+ + Malonyl-[acyl-carrier protein] => 3-Oxohexanoyl-[acyl-carrier protein] + Acyl carrier protein + CO2 in the cytosol. 3-oxoacyl-[acyl-carrier-protein] synthase (n-C6:0) (EC 2.3.1.86), encoded by WP_049674210.1 or WP_049675775.1.
- 3-Oxohexanoyl-[acyl-carrier protein] + H+ + NADPH <=> (R)-3-Hydroxyhexanoyl-[acyl-carrier protein] + NADP+ in the cytosol. 3-oxoacyl-[acyl-carrier-protein] reductase (n-C6:0) (EC 2.3.1.86), encoded by WP_049674175.1 or WP_049675773.1 or WP_049675809.1.
- (R)-3-Hydroxyhexanoyl-[acyl-carrier protein] => H2O + Trans-Hex-2-enoyl-[acyl-carrier protein] in the cytosol. 3-hydroxyacyl-[acyl-carrier-protein] dehydratase (n-C6:0) (EC 4.2.1.59), encoded by WP_049675977.1.
- H+ + NADH + Trans-Hex-2-enoyl-[acyl-carrier protein] => Hexanoyl-ACP (n-C6:0ACP) + NAD+ in the cytosol. Enoyl-[acyl-carrier-protein] reductase (NADH) (n-C6:0) (EC 2.3.1.-), no gene assigned.
- H+ + Hexanoyl-ACP (n-C6:0ACP) + Malonyl-[acyl-carrier protein] => 3-Oxooctanoyl-[acyl-carrier protein] + Acyl carrier protein + CO2 in the cytosol. 3-oxoacyl-[acyl-carrier-protein] synthase (n-C8:0) (EC 2.3.1.86), encoded by WP_049674210.1 or WP_049675775.1.
- 3-Oxooctanoyl-[acyl-carrier protein] + H+ + NADPH <=> (R)-3-Hydroxyoctanoyl-[acyl-carrier protein] + NADP+ in the cytosol. 3-oxoacyl-[acyl-carrier-protein] reductase (n-C8:0) (EC 2.3.1.86), encoded by WP_049674175.1 or WP_049675773.1 or WP_049675809.1.
- (R)-3-Hydroxyoctanoyl-[acyl-carrier protein] => H2O + Trans-Oct-2-enoyl-[acyl-carrier protein] in the cytosol. 3-hydroxyacyl-[acyl-carrier-protein] dehydratase (n-C8:0) (EC 4.2.1.59), encoded by WP_049675977.1.
- H+ + NADH + Trans-Oct-2-enoyl-[acyl-carrier protein] => NAD+ + Octanoyl-ACP (n-C8:0ACP) in the cytosol. Enoyl-[acyl-carrier-protein] reductase (NADH) (n-C8:0) (EC 2.3.1.-), no gene assigned.
- H+ + Malonyl-[acyl-carrier protein] + Octanoyl-ACP (n-C8:0ACP) => 3-Oxodecanoyl-[acyl-carrier protein] + Acyl carrier protein + CO2 in the cytosol. 3-oxoacyl-[acyl-carrier-protein] synthase (n-C10:0) (EC 2.3.1.86), encoded by WP_049674210.1 or WP_049675775.1.
- 3-Oxodecanoyl-[acyl-carrier protein] + H+ + NADPH <=> (R)-3-Hydroxydecanoyl-[acyl-carrier protein] + NADP+ in the cytosol. 3-oxoacyl-[acyl-carrier-protein] reductase (n-C10:0) (EC 2.3.1.86), encoded by WP_049674175.1 or WP_049675773.1 or WP_049675809.1.
- (R)-3-Hydroxydecanoyl-[acyl-carrier protein] => H2O + Trans-Dec-2-enoyl-[acyl-carrier protein] in the cytosol. 3-hydroxyacyl-[acyl-carrier-protein] dehydratase (n-C10:0) (EC 4.2.1.59), encoded by WP_049675977.1.
- H+ + NADH + Trans-Dec-2-enoyl-[acyl-carrier protein] => Decanoyl-ACP (n-C10:0ACP) + NAD+ in the cytosol. Enoyl-[acyl-carrier-protein] reductase (NADH) (n-C10:0) (EC 2.3.1.-), no gene assigned.
- Decanoyl-ACP (n-C10:0ACP) + H+ + Malonyl-[acyl-carrier protein] => 3-Oxododecanoyl-[acyl-carrier protein] + Acyl carrier protein + CO2 in the cytosol. 3-oxoacyl-[acyl-carrier-protein] synthase (n-C12:0) (EC 2.3.1.86), encoded by WP_049674210.1 or WP_049675775.1.
- 3-Oxododecanoyl-[acyl-carrier protein] + H+ + NADPH <=> (R)-3-Hydroxydodecanoyl-[acyl-carrier protein] + NADP+ in the cytosol. 3-oxoacyl-[acyl-carrier-protein] reductase (n-C12:0) (EC 2.3.1.86), encoded by WP_049674175.1 or WP_049675773.1 or WP_049675809.1.
- (R)-3-Hydroxydodecanoyl-[acyl-carrier protein] => H2O + Trans-Dodec-2-enoyl-[acyl-carrier protein] in the cytosol. 3-hydroxyacyl-[acyl-carrier-protein] dehydratase (n-C12:0) (EC 4.2.1.59), encoded by WP_049675977.1.
- H+ + NADPH + Trans-Dodec-2-enoyl-[acyl-carrier protein] => Dodecanoyl-ACP (n-C12:0ACP) + NADP+ in the cytosol. Enoyl-[acyl-carrier-protein] reductase (NADPH) (n-C12:0) (EC 2.3.1.86), no gene assigned.
- Dodecanoyl-ACP (n-C12:0ACP) + H+ + Malonyl-[acyl-carrier protein] => 3-Oxotetradecanoyl-[acyl-carrier protein] + Acyl carrier protein + CO2 in the cytosol. 3-oxoacyl-[acyl-carrier-protein] synthase (n-C14:0) (EC 2.3.1.86), encoded by WP_049674210.1 or WP_049675775.1.
- 3-Oxotetradecanoyl-[acyl-carrier protein] + H+ + NADPH <=> (R)-3-Hydroxytetradecanoyl-[acyl-carrier protein] + NADP+ in the cytosol. 3-oxoacyl-[acyl-carrier-protein] reductase (n-C14:0) (EC 2.3.1.86), encoded by WP_049674175.1 or WP_049675773.1 or WP_049675809.1.
- (R)-3-Hydroxytetradecanoyl-[acyl-carrier protein] => H2O + Trans-Tetradec-2-enoyl-[acyl-carrier protein] in the cytosol. 3-hydroxyacyl-[acyl-carrier-protein] dehydratase (n-C14:0) (EC 4.2.1.59), encoded by WP_049675977.1.
- H+ + NADH + Trans-Tetradec-2-enoyl-[acyl-carrier protein] => Myristoyl-ACP (n-C14:0ACP) + NAD+ in the cytosol. Enoyl-[acyl-carrier-protein] reductase (NADH) (n-C14:0) (EC 2.3.1.-), no gene assigned.
- H+ + Malonyl-[acyl-carrier protein] + Myristoyl-ACP (n-C14:0ACP) => 3-Oxohexadecanoyl-[acyl-carrier protein] + Acyl carrier protein + CO2 in the cytosol. 3-oxoacyl-[acyl-carrier-protein] synthase (n-C16:0) (EC 2.3.1.86), encoded by WP_049674210.1 or WP_049675775.1.
- 3-Oxohexadecanoyl-[acyl-carrier protein] + H+ + NADPH <=> R-3-hydroxypalmitoyl-[acyl-carrier protein] + NADP+ in the cytosol. 3-oxoacyl-[acyl-carrier-protein] reductase (n-C16:0) (EC 2.3.1.86), encoded by WP_049674175.1 or WP_049675773.1 or WP_049675809.1.
- R-3-hydroxypalmitoyl-[acyl-carrier protein] => H2O + Trans-Hexadec-2-enoyl-[acyl-carrier protein] in the cytosol. 3-hydroxyacyl-[acyl-carrier-protein] dehydratase (n-C16:0) (EC 4.2.1.59), encoded by WP_049675977.1.
- H+ + NADH + Trans-Hexadec-2-enoyl-[acyl-carrier protein] => NAD+ + Palmitoyl-ACP (n-C16:0ACP) in the cytosol. Enoyl-[acyl-carrier-protein] reductase (NADH) (n-C16:0) (EC 1.3.1.9), no gene assigned.
- H+ + Malonyl-[acyl-carrier protein] + Palmitoyl-ACP (n-C16:0ACP) => 3-Oxooctadecanoyl-[acyl-carrier protein] + Acyl carrier protein + CO2 in the cytosol. 3-oxoacyl-[acyl-carrier-protein] synthase (n-C18:0) (EC 2.3.1.41), encoded by WP_049674210.1 or WP_049675775.1.
- 3-Oxooctadecanoyl-[acyl-carrier protein] + H+ + NADPH <=> (R)-3-Hydroxyoctadecanoyl-[acyl-carrier protein] + NADP+ in the cytosol. 3-oxoacyl-[acyl-carrier-protein] reductase (n-C18:0) (EC 1.1.1.100), encoded by WP_049674175.1 or WP_049675773.1 or WP_049675809.1.
- (R)-3-Hydroxyoctadecanoyl-[acyl-carrier protein] => H2O + Trans-octadec-2-enoyl-[acyl-carrier protein] in the cytosol. 3-hydroxyacyl-[acyl-carrier-protein] dehydratase (n-C18:0) (EC 4.2.1.61), encoded by WP_049675977.1.
- H+ + NADH + Trans-octadec-2-enoyl-[acyl-carrier protein] => NAD+ + Octadecanoyl-ACP (n-C18:0ACP) in the cytosol. Enoyl-[acyl-carrier-protein] reductase (NADH) (n-C18:0) (EC 1.3.1.9), no gene assigned.
- Acyl carrier protein + ATP + Tetradecanoate (n-C14:0) => AMP + Myristoyl-ACP (n-C14:0ACP) + Diphosphate in the cytosol. Acyl-[acyl-carrier-protein] synthetase (n-C14:0) (EC 6.2.1.20), no gene assigned.
- Acyl carrier protein + ATP + Hexadecenoate (n-C16:1) => AMP + Cis-hexadec-9-enoyl-[acyl-carrier protein] (n-C16:1) + Diphosphate in the cytosol. Acyl-[acyl-carrier-protein] synthetase  (n-C16:1), no gene assigned.
- H+ + Cis-hexadec-9-enoyl-[acyl-carrier protein] (n-C16:1) + Malonyl-[acyl-carrier protein] => 3-oxo-cis-vacc-11-enoyl-[acyl-carrier protein] + Acyl carrier protein + CO2 in the cytosol. 3-oxoacyl-[acyl-carrier-protein] synthase (n-C18:1) (EC 2.3.1.179), encoded by WP_049674210.1 or WP_049675775.1.
- 3-oxo-cis-vacc-11-enoyl-[acyl-carrier protein] + H+ + NADPH => (R)-3-hydroxy-cis-vacc-11-enoyl-[acyl-carrier protein] + NADP+ in the cytosol. 3-oxoacyl-[acyl-carrier-protein] reductase (n-C18:1) (EC 1.1.1.100), encoded by WP_049674175.1 or WP_049675773.1 or WP_049675809.1.
- (R)-3-hydroxy-cis-vacc-11-enoyl-[acyl-carrier protein] => H2O + Trans-3-cis-11-vacceoyl-[acyl-carrier protein] in the cytosol. 3-hydroxyacyl-[acyl-carrier-protein] dehydratase (n-C18:1) (EC 4.2.1.61), encoded by WP_049675977.1.
- H+ + NADH + Trans-3-cis-11-vacceoyl-[acyl-carrier protein] => NAD+ + Cis-octadec-11-enoyl-[acyl-carrier protein] (n-C18:1) in the cytosol. Enoyl-[acyl-carrier-protein] reductase (NADH) (n-C18:1) (EC 1.3.1.9), no gene assigned.
- Trans-Dec-2-enoyl-[acyl-carrier protein] <=> Cis-dec-3-enoyl-[acyl-carrier protein] (n-C10:1) in the cytosol. Trans-2-decenoyl-ACP isomerase, encoded by WP_049675977.1.
- Cis-dec-3-enoyl-[acyl-carrier protein] (n-C10:1) + H+ + Malonyl-[acyl-carrier protein] => 3-oxo-cis-dodec-5-enoyl-[acyl-carrier protein] + Acyl carrier protein + CO2 in the cytosol. 3-oxoacyl-[acyl-carrier-protein] synthase (n-C12:1) (EC 2.3.1.41), encoded by WP_049674210.1 or WP_049675775.1.
- 3-oxo-cis-dodec-5-enoyl-[acyl-carrier protein] + H+ + NADPH => (R)-3-hydroxy-cis-dodec-5-enoyl-[acyl-carrier protein] + NADP+ in the cytosol. 3-oxoacyl-[acyl-carrier-protein] reductase (n-C12:1) (EC 1.1.1.100), encoded by WP_049674175.1 or WP_049675773.1 or WP_049675809.1.
- (R)-3-hydroxy-cis-dodec-5-enoyl-[acyl-carrier protein] => H2O + Trans-3-cis-5-dodecenoyl-[acyl-carrier protein] in the cytosol. 3-hydroxyacyl-[acyl-carrier-protein] dehydratase (n-C12:1) (EC 4.2.1.61), encoded by WP_049675977.1.
- H+ + NADH + Trans-3-cis-5-dodecenoyl-[acyl-carrier protein] => Cis-dodec-5-enoyl-[acyl-carrier protein] (n-C12:1) + NAD+ in the cytosol. Enoyl-[acyl-carrier-protein] reductase (NADH) (n-C12:1) (EC 1.3.1.9), no gene assigned.
- Cis-dodec-5-enoyl-[acyl-carrier protein] (n-C12:1) + H+ + Malonyl-[acyl-carrier protein] => 3-oxo-cis-myristol-7-eoyl-[acyl-carrier protein] + Acyl carrier protein + CO2 in the cytosol. 3-oxoacyl-[acyl-carrier-protein] synthase (n-C14:1) (EC 2.3.1.41), encoded by WP_049674210.1 or WP_049675775.1.
- 3-oxo-cis-myristol-7-eoyl-[acyl-carrier protein] + H+ + NADPH => (R)-3-hydroxy-cis-myristol-7-eoyl-[acyl-carrier protein] + NADP+ in the cytosol. 3-oxoacyl-[acyl-carrier-protein] reductase (n-C14:1) (EC 1.1.1.100), encoded by WP_049674175.1 or WP_049675773.1 or WP_049675809.1.
- (R)-3-hydroxy-cis-myristol-7-eoyl-[acyl-carrier protein] => H2O + Trans-3-cis-7-myristoleoyl-[acyl-carrier protein] in the cytosol. 3-hydroxyacyl-[acyl-carrier-protein] dehydratase (n-C14:1) (EC 4.2.1.61), encoded by WP_049675977.1.
- H+ + NADH + Trans-3-cis-7-myristoleoyl-[acyl-carrier protein] => NAD+ + Cis-tetradec-7-enoyl-[acyl-carrier protein] (n-C14:1) in the cytosol. Enoyl-[acyl-carrier-protein] reductase (NADH) (n-C14:1) (EC 1.3.1.9), no gene assigned.
- H+ + Malonyl-[acyl-carrier protein] + Cis-tetradec-7-enoyl-[acyl-carrier protein] (n-C14:1) => 3-oxo-cis-palm-9-eoyl-[acyl-carrier protein] + Acyl carrier protein + CO2 in the cytosol. 3-oxoacyl-[acyl-carrier-protein] synthase (n-C16:1) (EC 2.3.1.41), encoded by WP_049674210.1 or WP_049675775.1.
- 3-oxo-cis-palm-9-eoyl-[acyl-carrier protein] + H+ + NADPH => (R)-3-hydroxy-cis-palm-9-eoyl-[acyl-carrier protein] + NADP+ in the cytosol. 3-oxoacyl-[acyl-carrier-protein] reductase (n-C16:1) (EC 1.1.1.100), encoded by WP_049674175.1 or WP_049675773.1 or WP_049675809.1.
- (R)-3-hydroxy-cis-palm-9-eoyl-[acyl-carrier protein] => H2O + Trans-3-cis-9-palmitoleoyl-[acyl-carrier protein] in the cytosol. 3-hydroxyacyl-[acyl-carrier-protein] dehydratase (n-C16:1) (EC 4.2.1.61), encoded by WP_049675977.1.
- H+ + NADH + Trans-3-cis-9-palmitoleoyl-[acyl-carrier protein] => Cis-hexadec-9-enoyl-[acyl-carrier protein] (n-C16:1) + NAD+ in the cytosol. Enoyl-[acyl-carrier-protein] reductase (NADH) (n-C16:1) (EC 1.3.1.9), no gene assigned.
- H+ + NADPH + Trans-3-cis-7-myristoleoyl-[acyl-carrier protein] => NADP+ + Cis-tetradec-7-enoyl-[acyl-carrier protein] (n-C14:1) in the cytosol. Enoyl-[acyl-carrier-protein] reductase (NADPH) (n-C14:1) (EC 1.3.1.10), no gene assigned.
- H+ + NADPH + Trans-3-cis-5-dodecenoyl-[acyl-carrier protein] => Cis-dodec-5-enoyl-[acyl-carrier protein] (n-C12:1) + NADP+ in the cytosol. Enoyl-[acyl-carrier-protein] reductase (NADPH) (n-C12:1) (EC 1.3.1.10), no gene assigned.
- H+ + NADPH + Trans-Oct-2-enoyl-[acyl-carrier protein] => NADP+ + Octanoyl-ACP (n-C8:0ACP) in the cytosol. Enoyl-[acyl-carrier-protein] reductase (NADPH) (n-C8:0) (EC 2.3.1.86), no gene assigned.
- 2 D-Alanine + ATP <=> ADP + D-Alanyl-D-alanine + H+ + Phosphate in the cytosol. D-alanine-D-alanine ligase (reversible) (EC 6.3.2.4), encoded by WP_049673637.1 or WP_049676017.1 or WP_049676322.1.
- D-Alanyl-D-alanine + ATP + UDP-N-acetylmuramoyl-L-alanyl-D-gamma-glutamyl-meso-2,6-diaminopimelate => ADP + H+ + Phosphate + UDP-N-acetylmuramoyl-L-alanyl-D-glutamyl-meso-2,6-diaminopimeloyl-D-alanyl-D-alanine in the cytosol. UDP-N-acetylmuramoyl-L-alanyl-D-glutamyl-meso-2,6-diaminopimeloyl-D-alanyl-D-alanine synthetase (EC 6.3.2.10), encoded by WP_053111553.1.
- Undecaprenyl phosphate + UDP-N-acetylmuramoyl-L-alanyl-D-glutamyl-meso-2,6-diaminopimeloyl-D-alanyl-D-alanine => Undecaprenyl-diphospho-N-acetylmuramoyl-L-alanyl-D-glutamyl-meso-2,6-diaminopimeloyl-D-alanyl-D-alanine + UMP in the cytosol. Phospho-N-acetylmuramoyl-pentapeptide-transferase (meso-2,6-diaminopimelate) (EC 2.7.8.13), encoded by WP_049677192.1.
- UDP-N-acetyl-D-glucosamine + Undecaprenyl-diphospho-N-acetylmuramoyl-L-alanyl-D-glutamyl-meso-2,6-diaminopimeloyl-D-alanyl-D-alanine => H+ + Undecaprenyl-diphospho-N-acetylmuramoyl-(N-acetylglucosamine)-L-ala-D-glu-meso-2,6-diaminopimeloyl-D-ala-D-ala + UDP in the cytosol. UDP-N-acetylglucosamine-N-acetylmuramyl-(pentapeptide)pyrophosphoryl-undecaprenol N-acetylglucosamine transferase (EC 2.4.1.227), encoded by WP_049677194.1.
- ATP [cytosol] + CoA [cytosol] + Decanoate (n-C10:0) [periplasm] + H+ [periplasm] => AMP [cytosol] + Decanoyl-CoA (n-C10:0CoA) [cytosol] + H+ [cytosol] + Diphosphate [cytosol]. Fatty-acid-CoA ligase (decanoate transport via vectoral Co-A coupling), encoded by WP_049673762.1 or WP_049674079.1 or WP_049674241.1 or WP_049675211.1 or WP_049676021.1 or WP_049676836.1 or WP_082205268.1.
- ATP [cytosol] + CoA [cytosol] + Dodecanoate (n-C12:0) [periplasm] + H+ [periplasm] => AMP [cytosol] + Dodecanoyl-CoA (n-C12:0CoA) [cytosol] + H+ [cytosol] + Diphosphate [cytosol]. Fatty-acid-CoA ligase (dodecanoate transport via vectoral Co-A coupling), encoded by WP_049673762.1 or WP_049674079.1 or WP_049674241.1 or WP_049675211.1 or WP_049676021.1 or WP_049676836.1 or WP_082205268.1.
- ATP [cytosol] + CoA [cytosol] + H+ [periplasm] + Tetradecanoate (n-C14:0) [periplasm] => AMP [cytosol] + H+ [cytosol] + Diphosphate [cytosol] + Tetradecanoyl-CoA (n-C14:0CoA) [cytosol]. Fatty-acid-CoA ligase (tetradecanoate transport via vectoral Co-A coupling), encoded by WP_049673762.1 or WP_049674079.1 or WP_049674241.1 or WP_049675211.1 or WP_049676021.1 or WP_049676836.1 or WP_082205268.1.
- H2O + Tetradecanoyl-CoA (n-C14:0CoA) => CoA + H+ + Tetradecanoate (n-C14:0) in the cytosol. Fatty-acid-CoA thioesterase (tetradecanoate) (EC 3.1.2.2), encoded by WP_049676934.1.
- ATP [cytosol] + CoA [cytosol] + H+ [periplasm] + Tetradecenoate (n-C14:1) [periplasm] => AMP [cytosol] + H+ [cytosol] + Diphosphate [cytosol] + Tetradecenoyl-CoA (n-C14:1CoA) [cytosol]. Fatty-acid-CoA ligase (tetradecenoate transport via vectoral Co-A coupling), encoded by WP_049673762.1 or WP_049674079.1 or WP_049674241.1 or WP_049675211.1 or WP_049676021.1 or WP_049676836.1 or WP_082205268.1.
- ATP [cytosol] + CoA [cytosol] + H+ [periplasm] + Hexadecanoate (n-C16:0) [periplasm] => AMP [cytosol] + H+ [cytosol] + Palmitoyl-CoA (n-C16:0CoA) [cytosol] + Diphosphate [cytosol]. Fatty-acid-CoA ligase (hexadecanoate transport via vectoral Co-A coupling), encoded by WP_049673762.1 or WP_049674079.1 or WP_049674241.1 or WP_049675211.1 or WP_049676021.1 or WP_049676836.1 or WP_082205268.1.
- H2O + Palmitoyl-CoA (n-C16:0CoA) => CoA + H+ + Hexadecanoate (n-C16:0) in the cytosol. Fatty-acid-CoA thioesterase (hexadecanoate) (EC 3.1.2.22), encoded by WP_049676934.1.
- ATP [cytosol] + CoA [cytosol] + H+ [periplasm] + Hexadecenoate (n-C16:1) [periplasm] => AMP [cytosol] + H+ [cytosol] + Hexadecenoyl-CoA (n-C16:1CoA) [cytosol] + Diphosphate [cytosol]. Fatty-acid-CoA ligase (hexadecenoate transport via vectoral Co-A coupling), encoded by WP_049673762.1 or WP_049674079.1 or WP_049674241.1 or WP_049675211.1 or WP_049676021.1 or WP_049676836.1 or WP_082205268.1.
- H2O + Hexadecenoyl-CoA (n-C16:1CoA) => CoA + H+ + Hexadecenoate (n-C16:1) in the cytosol. Fatty-acid-CoA thioesterase (hexadecenoate), encoded by WP_049676934.1.
- ATP [cytosol] + CoA [cytosol] + H+ [periplasm] + Octadecanoate (n-C18:0) [periplasm] => AMP [cytosol] + H+ [cytosol] + Diphosphate [cytosol] + Stearoyl-CoA (n-C18:0CoA) [cytosol]. Fatty-acid-CoA ligase (octadecanoate transport via vectoral Co-A coupling), encoded by WP_049673762.1 or WP_049674079.1 or WP_049674241.1 or WP_049675211.1 or WP_049676021.1 or WP_049676836.1 or WP_082205268.1.
- ATP [cytosol] + CoA [cytosol] + H+ [periplasm] + Octadecenoate (n-C18:1) [periplasm] => AMP [cytosol] + H+ [cytosol] + Octadecenoyl-CoA (n-C18:1CoA) [cytosol] + Diphosphate [cytosol]. Fatty-acid-CoA ligase (octadecenoate transport via vectoral Co-A coupling), encoded by WP_049673762.1 or WP_049674079.1 or WP_049674241.1 or WP_049675211.1 or WP_049676021.1 or WP_049676836.1 or WP_082205268.1.
- ATP [cytosol] + CoA [cytosol] + H+ [periplasm] + Hexanoate (n-C6:0) [periplasm] => AMP [cytosol] + H+ [cytosol] + Hexanoyl-CoA (n-C6:0CoA) [cytosol] + Diphosphate [cytosol]. Fatty-acid-CoA ligase (hexanoate transport via vectoral Co-A coupling), encoded by WP_049673762.1 or WP_049674079.1 or WP_049674241.1 or WP_049675211.1 or WP_049676021.1 or WP_049676836.1 or WP_082205268.1.
- ATP [cytosol] + CoA [cytosol] + H+ [periplasm] + Octanoate (n-C8:0) [periplasm] => AMP [cytosol] + H+ [cytosol] + Octanoyl-CoA (n-C8:0CoA) [cytosol] + Diphosphate [cytosol]. Fatty-acid-CoA ligase (octanoate transport via vectoral Co-A coupling), encoded by WP_049673762.1 or WP_049674079.1 or WP_049674241.1 or WP_049675211.1 or WP_049676021.1 or WP_049676836.1 or WP_082205268.1.
- Acetyl-CoA + D-Glucosamine 1-phosphate => N-Acetyl-D-glucosamine 1-phosphate + CoA + H+ in the cytosol. Glucosamine-1-phosphate N-acetyltransferase (EC 2.3.1.157), encoded by WP_053111398.1 or WP_053111471.1.
- N-Acetyl-D-glucosamine 1-phosphate + H+ + UTP => Diphosphate + UDP-N-acetyl-D-glucosamine in the cytosol. UDP-N-acetylglucosamine diphosphorylase (EC 2.7.7.23), encoded by WP_053111398.1 or WP_053111471.1.
- Phosphoenolpyruvate + UDP-N-acetyl-D-glucosamine => Phosphate + UDP-N-acetyl-3-O-(1-carboxyvinyl)-D-glucosamine in the cytosol. UDP-N-acetylglucosamine 1-carboxyvinyltransferase (EC 2.5.1.7), encoded by WP_049673118.1.
- H+ + NADPH + UDP-N-acetyl-3-O-(1-carboxyvinyl)-D-glucosamine => NADP+ + UDP-N-acetylmuramate in the cytosol. UDP-N-acetylenolpyruvoylglucosamine reductase (EC 1.3.1.98), encoded by WP_049677196.1.
- L-Alanine + ATP + UDP-N-acetylmuramate => ADP + H+ + Phosphate + UDP-N-acetylmuramoyl-L-alanine in the cytosol. UDP-N-acetylmuramoyl-L-alanine synthetase (EC 6.3.2.8), encoded by WP_049677195.1.
- ATP + D-Glutamate + UDP-N-acetylmuramoyl-L-alanine => ADP + H+ + Phosphate + UDP-N-acetylmuramoyl-L-alanyl-D-glutamate in the cytosol. UDP-N-acetylmuramoyl-L-alanyl-D-glutamate synthetase (EC 6.3.2.9), encoded by WP_082205677.1.
- Meso-2,6-Diaminoheptanedioate + ATP + UDP-N-acetylmuramoyl-L-alanyl-D-glutamate => ADP + H+ + Phosphate + UDP-N-acetylmuramoyl-L-alanyl-D-gamma-glutamyl-meso-2,6-diaminopimelate in the cytosol. UDP-N-acetylmuramoyl-L-alanyl-D-glutamyl-meso-2,6-diaminopimelate synthetase (EC 6.3.2.13), encoded by WP_049677191.1.
- CTP + D-Glucose 1-phosphate + H+ <=> Diphosphate + CDP-glucose in the cytosol. Alpha-D-glucose cytidylyltransferase (EC 2.7.7.33), no gene assigned.
- CDP-glucose => H2O + CDP-4-dehydro-6-deoxy-D-glucose in the cytosol. CDP glucose 4 6 dehydratase (EC 4.2.1.45), no gene assigned.
- H+ + NADH + CDP-4-dehydro-6-deoxy-D-glucose => H2O + NAD+ + CDP-4-dehydro-3-6-dideoxy-D-glucose in the cytosol. CDP 4 dehydro 6 deoxyglucose reductase, no gene assigned.
- H+ + NADH + CDP-4-dehydro-3-6-dideoxy-D-glucose => NAD+ + CDP-abequose in the cytosol. CDP abequose synthase, no gene assigned.
- DTTP + D-Glucose 1-phosphate + H+ => DTDPglucose + Diphosphate in the cytosol. Glucose-1-phosphate thymidylyltransferase (EC 2.7.7.24), encoded by WP_049674763.1 or WP_049676927.1.
- DTDPglucose => DTDP-4-dehydro-6-deoxy-D-glucose + H2O in the cytosol. DTDPglucose 4,6-dehydratase (EC 4.2.1.46), encoded by WP_049673247.1 or WP_049674764.1 or WP_049676268.1.
- DTDP-4-dehydro-6-deoxy-D-glucose => DTDP-4-dehydro-6-deoxy-L-mannose in the cytosol. DTDP-4-dehydrorhamnose 3,5-epimerase (EC 5.1.3.13), encoded by WP_049673418.1 or WP_053111558.1.
- DTDP-4-dehydro-6-deoxy-L-mannose + H+ + NADPH => DTDP-L-rhamnose + NADP+ in the cytosol. DTDP-4-dehydrorhamnose reductase (EC 1.1.1.133), encoded by WP_053111513.1.
- D-Glucose 1-phosphate + H+ + UTP => Diphosphate + UDPglucose in the cytosol. UTP-glucose-1-phosphate uridylyltransferase (irreversible) (EC 2.7.7.9), no gene assigned.
- H2O + 2 NAD+ + UDPglucose => 3 H+ + 2 NADH + UDP-D-glucuronate in the cytosol. UDPglucose 6-dehydrogenase (EC 1.1.1.22), encoded by WP_049674818.1 or WP_082204865.1.
- D-Fructose 6-phosphate + L-Glutamine => D-Glucosamine 6-phosphate + L-Glutamate in the cytosol. Glutamine-fructose-6-phosphate transaminase (EC 2.6.1.16), encoded by WP_049673618.1.
- D-Glucosamine 1-phosphate <=> D-Glucosamine 6-phosphate in the cytosol. Phosphoglucosamine mutase (EC 5.4.2.10), encoded by WP_049675333.1 or WP_049677033.1.
- GDP + H+ + D-Mannose 1-phosphate => GDP-D-mannose + Phosphate in the cytosol. Mannose-1-phosphate guanylyltransferase (GDP) (EC 2.7.7.22), encoded by WP_049673246.1 or WP_049676184.1 or WP_082205482.1.
- GDP-D-mannose + H2O => GDP + H+ + D-Mannose in the cytosol. GDP-mannose mannosyl hydrolase, encoded by WP_049676266.1.
- H2O + 1D-myo-Inositol 1-phosphate => Myo-Inositol + Phosphate in the cytosol. Myo-inositol 1-phosphatase (EC 3.1.3.25), encoded by WP_082205145.1.
- Acetyl-CoA + Undecaprenyl diphosphate galactose-rhamnose-mannose-abequose => CoA + Undecaprenyl diphosphate galactose-rhamnose-mannose-abequose-acetyl in the cytosol. O-antigen Acetyl-Transferase, no gene assigned.
- H2O + Undecaprenyl diphosphate => H+ + Phosphate + Undecaprenyl phosphate in the cytosol. Undecaprenyl-diphosphatase, encoded by WP_049676336.1.
- Undecaprenyl phosphate + Uridine 5''-diphospho-{beta}-4-deoxy-4-amino-L-arabinose => Undecaprenyl phosphate-4-amino-4-deoxy-L-arabinose + UDP in the cytosol. Undecaprenyl phosphate 4-amino-4-deoxy L-arabinose synthase, encoded by WP_049675939.1.
- H2O + Undecaprenyl diphosphate => H+ + Phosphate + Undecaprenyl phosphate in the extracellular space. Undecaprenyl-diphosphatase (periplasm), encoded by WP_049676336.1.

Subsystem: Cell Envelope Biosynthesis